# Cellular respiration > oxidative phosphorylation > ATP synthase complex > peripheral MF1 subcomplex > subunit beta

Organism: Solanum tuberosum
Source: MapMan bin assignment (Mercator4 v7, UniTato)

Genes assigned to this bin (3):
- Soltu.DM.02G026440
- Soltu.DM.04G002460
- Soltu.DM.05G004470

Identifier: 2.4.6.2.2
Parent bin: Cellular respiration > oxidative phosphorylation > ATP synthase complex > peripheral MF1 subcomplex
